Organism: Avicennia marina
Source: MapMan bin assignment (PLAZA 5.0)

Genes assigned to this bin (2):
- MSTRG.7779
- MSTRG.3029

MapMan bin: Vesicle trafficking > post-Golgi trafficking > coat protein recruiting > ARF-GTPase guanyl-nucleotide exchange > ARF-GEF factor (GBF)
Identifier: 22.3.2.2.1
Parent bin: Vesicle trafficking > post-Golgi trafficking > coat protein recruiting > ARF-GTPase guanyl-nucleotide exchange
